Organism: Flammeovirga MY04, genome GCF_001682195.2 (Bacteroidota); 10 of 11 orthologous groups of one pathway present.

- IlvA, Threonine deaminase (COG1171; EC 4.3.1.19): MY04_RS00560 (WP_066204809.1, 421 aa)
- IlvB, Acetolactate synthase large subunit (COG0028; EC 2.2.1.6): MY04_RS00550 (WP_066204801.1, 579 aa)
- IlvH, Acetolactate synthase small subunit (COG0440; EC 2.2.1.6): MY04_RS00555 (WP_066204806.1, 180 aa)
- IlvC, Ketol-acid reductoisomerase (COG0059; EC 1.1.1.86): MY04_RS06880 (WP_066207980.1, 493 aa)
- IlvD, Dihydroxyacid dehydratase (COG0129; EC 4.2.1.9): MY04_RS00545 (WP_084005714.1, 560 aa)
- LeuA, Isopropylmalate synthase (COG0119; EC 2.3.3.13): MY04_RS09240 (WP_066208894.1, 287 aa), MY04_RS19605 (WP_084005979.1, 384 aa)
- LeuC, 3-isopropylmalate dehydratase large subunit (COG0065; EC 4.2.1.33): MY04_RS15185 (WP_066210912.1, 466 aa)
- LeuD, 3-isopropylmalate dehydratase small subunit (COG0066; EC 4.2.1.33): MY04_RS15190 (WP_066210915.1, 198 aa)
- IlvE, Branched-chain amino acid aminotransferase (COG0115; EC 2.6.1.42): MY04_RS00540 (WP_066204797.1, 298 aa), MY04_RS09255 (WP_066208900.1, 275 aa), MY04_RS18960 (WP_066212280.1, 358 aa)
- AspB, Alanine aminotransferase (COG0436; EC 2.6.1.2): MY04_RS09755 (WP_066209093.1, 434 aa), MY04_RS18195 (WP_066212032.1, 406 aa)
Not found in this genome: TyrB (COG1448)

Pathway or system: Isoleucine, leucine, valine biosynthesis.
